ErbB signaling pathway - Anas acuta (northern pintail)
KEGG pathway aacu04012
Organism: Anas acuta (northern pintail) (Eukaryotes > Animals > Birds > Anseriformes)
Projected from a reference pathway through KEGG orthologs, so not all of it need apply to this organism.
Only part of this genome's gene assignments is listed here.
Class: Environmental Information Processing > Signal transduction

The ErbB family of receptor tyrosine kinases (RTKs) couples binding of extracellular growth factor ligands to intracellular signaling pathways regulating diverse biologic responses, including proliferation, differentiation, cell motility, and survival. Ligand binding to the four closely related members of this RTK family -epidermal growth factor receptor (EGFR, also known as ErbB-1 or HER1), ErbB-2 (HER2), ErbB-3 (HER3), and ErbB-4 (HER4)-induces the formation of receptor homo- and heterodimers and the activation of the intrinsic kinase domain, resulting in phosphorylation on specific tyrosine residues (pY) within the cytoplasmic tail. Signaling effectors containing binding pockets for pY-containing peptides are recruited to activated receptors and induce the various signaling pathways. The Shc- and/or Grb2-activated mitogen-activated protein kinase (MAPK) pathway is a common target downstream of all ErbB receptors. Similarly, the phosphatidylinositol-3-kinase (PI-3K) pathway is directly or indirectly activated by most ErbBs. Several cytoplasmic docking proteins appear to be recruited by specific ErbB receptors and less exploited by others. These include the adaptors Crk, Nck, the phospholipase C gamma (PLCgamma), the intracellular tyrosine kinase Src, or the Cbl E3 ubiquitin protein ligase.

Interactions and regulation (reference wiring, genes placed by orthology):
- Key: -> activation, -| inhibition, => induced expression, =| repressed expression, --- binding, -+- dissociation, ..> indirect effect, -/- lost interaction, ... state change.
- EGF -> EGFR
- EGFR -> PLCG1/PLCG2/137851556 [PLCG1]; 137844322 [STAT5B]; CRKL/CRK; SHC1 group (SHC1, SHC2, SHC3, SHC4) (phosphorylation)
- EGFR -> SRC; GRB2
- PLCG1/PLCG2/137851556 [PLCG1] is linked to CAMK2B group (CAMK2B, CAMK2D, CAMK2G, CAMK2A) via D-myo-Inositol 1,4,5-trisphosphate
- PLCG1/PLCG2/137851556 [PLCG1] is linked to PRKCA/PRKCB via Diacylglycerol
- SRC -> PTK2 (phosphorylation)
- CRKL/CRK -> ABL1/ABL2
- SHC1 group -> GRB2
- GRB2 -> SOS1/SOS2
- SOS1/SOS2 -> HRAS/KRAS/NRAS
- HRAS/KRAS/NRAS -> BRAF/RAF1
- BRAF/RAF1 -> MAP2K1/MAP2K2 (phosphorylation)
- MAP2K1/MAP2K2 -> MAPK1 (phosphorylation)
- MAPK1 -> MYC (phosphorylation)
- GRB2 -> GAB1
- GAB1 -> PIK3CD group (PIK3CD, PIK3CB, PIK3CA, PIK3R2, PIK3R1, PIK3R3)
- PIK3CD group is linked to AKT3/AKT1 via Phosphatidylinositol-3,4,5-trisphosphate
- AKT3/AKT1 -> MTOR (phosphorylation)
- AKT3/AKT1 -| GSK3B; CDKN1B; CDKN1A/137843424 [CDKN1A] (phosphorylation)
- MTOR -> RPS6KB1/RPS6KB2 (phosphorylation)
- MTOR -| EIF4EBP1 (phosphorylation)
- EGFR -> PLCG1/PLCG2/137851556 [PLCG1]; CBL; 137844322 [STAT5B]; CRKL/CRK (phosphorylation)
- EGFR -> SRC; GRB2
- AREG -> EGFR
- HBEGF -> EGFR; ERBB4
- ERBB4 -> SHC1 group (phosphorylation)
- ERBB4 -> GRB2; PIK3CD group
- ERBB4 -> 137844322 [STAT5B] (phosphorylation)
- EREG -> EGFR; ERBB4
- ERBB2 -> SHC1 group (phosphorylation)
- ERBB2 -> GRB2
- PAK2 group (PAK2, PAK3, PAK5, PAK6) ..> MAP2K4
- MAP2K4 -> MAPK10/MAPK8/MAPK9 (phosphorylation)
- MAPK10/MAPK8/MAPK9 -> JUN (phosphorylation)
- NRG2 -> ERBB3; ERBB4
- ERBB3 -> PIK3CD group
- the complex of ERBB3 + ERBB2 -> SHC1 group (phosphorylation)
- the complex of ERBB3 + ERBB2 -> GRB2
- NRG3 -> ERBB4
- NRG4 -> ERBB4
- the complex of ERBB4 + ERBB2 -> SHC1 group (phosphorylation)
- the complex of ERBB4 + ERBB2 -> GRB2; PIK3CD group

Genes:
- PIK3CD (137843382): phosphatidylinositol-4,5-bisphosphate 3-kinase catalytic subunit alpha/beta/delta [K00922; EC 2.7.1.153]
- PIK3CB (137860848): phosphatidylinositol-4,5-bisphosphate 3-kinase catalytic subunit alpha/beta/delta [K00922; EC 2.7.1.153]
- PIK3CA (137861453): phosphatidylinositol-4,5-bisphosphate 3-kinase catalytic subunit alpha/beta/delta [K00922; EC 2.7.1.153]
- 137851556: phosphatidylinositol phospholipase C, gamma-1 [K01116; EC 3.1.4.11]
- PLCG1 (137865320): phosphatidylinositol phospholipase C, gamma-1 [K01116; EC 3.1.4.11]
- PIK3R2 (137844746): phosphoinositide-3-kinase regulatory subunit alpha/beta/delta [K02649]
- PIK3R1 (137847707): phosphoinositide-3-kinase regulatory subunit alpha/beta/delta [K02649]
- PIK3R3 (137860516): phosphoinositide-3-kinase regulatory subunit alpha/beta/delta [K02649]
- PRKCA (137841821): classical protein kinase C alpha type [K02677; EC 2.7.11.13]
- HRAS (137857671): GTPase HRas [K02833]
- GSK3B (137864217): glycogen synthase kinase 3 beta [K03083; EC 2.7.11.26]
- SOS1 (137853302): son of sevenless [K03099]
- SOS2 (137856665): son of sevenless [K03099]
- EGF (137856513): epidermal growth factor [K04357]
- EGFR (137852769): epidermal growth factor receptor [K04361; EC 2.7.10.1]
- GRB2 (137841811): growth factor receptor-bound protein 2 [K04364]
- BRAF (137845645): B-Raf proto-oncogene serine/threonine-protein kinase [K04365; EC 2.7.11.1]
- RAF1 (137862488): RAF proto-oncogene serine/threonine-protein kinase [K04366; EC 2.7.11.1]
- MAP2K1 (137863371): mitogen-activated protein kinase kinase 1 [K04368; EC 2.7.12.2]
- MAP2K2 (137844890): mitogen-activated protein kinase kinase 2 [K04369; EC 2.7.12.2]
- MAPK1 (137841209): mitogen-activated protein kinase 1/3 [K04371; EC 2.7.11.24]
- MYC (137851481): Myc proto-oncogene protein [K04377]
- PAK2 (137861438): p21-activated kinase 2 [K04410; EC 2.7.11.1]
- MAP2K4 (137841883): mitogen-activated protein kinase kinase 4 [K04430; EC 2.7.12.2]
- CRKL (137841284): C-crk adapter molecule crk [K04438]
- CRK (137842409): C-crk adapter molecule crk [K04438]
- MAPK10 (137855884): mitogen-activated protein kinase 8/9/10 (c-Jun N-terminal kinase) [K04440; EC 2.7.11.24]
- MAPK8 (137859146): mitogen-activated protein kinase 8/9/10 (c-Jun N-terminal kinase) [K04440; EC 2.7.11.24]
- MAPK9 (137864023): mitogen-activated protein kinase 8/9/10 (c-Jun N-terminal kinase) [K04440; EC 2.7.11.24]
- JUN (137860570): transcription factor AP-1 [K04448]
- AKT3 (137853686): RAC serine/threonine-protein kinase [K04456; EC 2.7.11.1]
- AKT1 (137856824): RAC serine/threonine-protein kinase [K04456; EC 2.7.11.1]
- CAMK2B (137845237): calcium/calmodulin-dependent protein kinase (CaM kinase) II [K04515; EC 2.7.11.17]
- CAMK2D (137856537): calcium/calmodulin-dependent protein kinase (CaM kinase) II [K04515; EC 2.7.11.17]
- CAMK2G (137859914): calcium/calmodulin-dependent protein kinase (CaM kinase) II [K04515; EC 2.7.11.17]
- CAMK2A (137864081): calcium/calmodulin-dependent protein kinase (CaM kinase) II [K04515; EC 2.7.11.17]
- RPS6KB1 (137842364): ribosomal protein S6 kinase beta [K04688; EC 2.7.11.1]
- RPS6KB2 (137857288): ribosomal protein S6 kinase beta [K04688; EC 2.7.11.1]
- CBL (137843818): E3 ubiquitin-protein ligase CBL [K04707; EC 2.3.2.27]
- ERBB2 (137844494): receptor tyrosine-protein kinase erbB-2 [K05083; EC 2.7.10.1]
- ERBB3 (137845893): receptor tyrosine-protein kinase erbB-3 [K05084; EC 2.7.10.1]
- ERBB4 (137858502): receptor tyrosine-protein kinase erbB-4 [K05085; EC 2.7.10.1]
- NRG2 (137864533): neuregulin 2 [K05456]
- NRG3 (137859225): neuregulin 3 [K05457]
- NRG4 (137863053): neuregulin 4 [K05458]
- SRC (137865566): tyrosine-protein kinase Src [K05704; EC 2.7.10.2]
- PTK2 (137851529): focal adhesion kinase 1 [K05725; EC 2.7.10.2]
- PAK3 (137863438): p21-activated kinase 3 [K05733; EC 2.7.11.1]
- PAK6 (137857322): p21-activated kinase 6 [K05735; EC 2.7.11.1]
- PAK5 (137853250): p21-activated kinase 5 [K05736; EC 2.7.11.1]
- PLCG2 (137861767): phosphatidylinositol phospholipase C, gamma-2 [K05859; EC 3.1.4.11]
- SHC1 (137845475): SHC-transforming protein 1 [K06279]
- ABL1 (137842638): abelson tyrosine-protein kinase 1 [K06619; EC 2.7.10.2]
- CDKN1B (137843434): cyclin-dependent kinase inhibitor 1B [K06624]
- 137843424: cyclin-dependent kinase inhibitor 1A [K06625]
- CDKN1A (137843961): cyclin-dependent kinase inhibitor 1A [K06625]
- MTOR (137843499): serine/threonine-protein kinase mTOR [K07203; EC 2.7.11.1]
- EIF4EBP1 (137845262): eukaryotic translation initiation factor 4E binding protein 1 [K07205]
- KRAS (137842080): GTPase KRas [K07827]
- NRAS (137843978): GTPase NRas [K07828]
- HBEGF (137864237): heparin-binding EGF-like growth factor [K08523]
- ABL2 (137860381): abelson tyrosine-protein kinase 2 [K08887; EC 2.7.10.2]
- GAB1 (137856023): GRB2-associated-binding protein 1 [K09593]
- AREG (137855839): amphiregulin [K09782]
- EREG (137855836): epiregulin [K09784]
- 137844322: signal transducer and activator of transcription 5B [K11224]
- SHC2 (137844892): SHC-transforming protein 2 [K17447]
- SHC3 (137847933): SHC-transforming protein 3 [K17448]
- SHC4 (137863104): SHC-transforming protein 4 [K17449]
- PRKCB (137864642): classical protein kinase C beta type [K19662; EC 2.7.11.13]
